Organism: Hydrogenovibrio crunogenus. Proteins placed by automatic annotation (unreviewed entries).

Sub-pathway: IMP from 5-formamido-1-(5-phospho-D-ribosyl)imidazole-4-carboxamide
Step 1 of 1: IMP cyclohydrolase (EC 3.5.4.10); phosphoribosylaminoimidazolecarboxamide formyltransferase (EC 2.1.2.3). Genes: purH (GHNINEIG_00452, A0A4P7NZM9)
  IMP + H2O = 5-formamido-1-(5-phospho-D-ribosyl)imidazole-4-carboxamide [RHEA:18445]
  (6R)-10-formyltetrahydrofolate + 5-amino-1-(5-phospho-beta-D-ribosyl)imidazole-4-carboxamide = 5-formamido-1-(5-phospho-D-ribosyl)imidazole-4-carboxamide + (6S)-5,6,7,8-tetrahydrofolate [RHEA:22192]

Sub-pathway: N(1)-(5-phospho-D-ribosyl)glycinamide from 5-phospho-alpha-D-ribose 1-diphosphate
Step 1 of 2: amidophosphoribosyltransferase (EC 2.4.2.14). Genes: purF (GHNINEIG_00871, A0A4V1C8R6)
  5-phospho-beta-D-ribosylamine + L-glutamate + diphosphate = 5-phospho-alpha-D-ribose 1-diphosphate + L-glutamine + H2O [RHEA:14905]
Step 2 of 2: phosphoribosylamine--glycine ligase (EC 6.3.4.13). Genes: purD (GHNINEIG_00451, A0A4P7NXD8)
  5-phospho-beta-D-ribosylamine + glycine + ATP = N(1)-(5-phospho-beta-D-ribosyl)glycinamide + ADP + phosphate + H(+) [RHEA:17453]

Sub-pathway: N(2)-formyl-N(1)-(5-phospho-D-ribosyl)glycinamide from N(1)-(5-phospho-D-ribosyl)glycinamide (10-formyl THF route)
Step 1 of 1: phosphoribosylglycinamide formyltransferase 1 (EC 2.1.2.2). Genes: purN (GHNINEIG_01109, A0A4P7NZE5)
  N(1)-(5-phospho-beta-D-ribosyl)glycinamide + (6R)-10-formyltetrahydrofolate = N(2)-formyl-N(1)-(5-phospho-beta-D-ribosyl)glycinamide + (6S)-5,6,7,8-tetrahydrofolate + H(+) [RHEA:15053]

Sub-pathway: N(2)-formyl-N(1)-(5-phospho-D-ribosyl)glycinamide from N(1)-(5-phospho-D-ribosyl)glycinamide (formate route)
Step 1 of 1: phosphoribosylglycinamide formyltransferase 2 (EC 6.3.1.21). Genes: purT (GHNINEIG_02279, A0A4P7P4A5)
  N(1)-(5-phospho-beta-D-ribosyl)glycinamide + formate + ATP = N(2)-formyl-N(1)-(5-phospho-beta-D-ribosyl)glycinamide + ADP + phosphate + H(+) [RHEA:24829]

Sub-pathway: 5-amino-1-(5-phospho-D-ribosyl)imidazole from N(2)-formyl-N(1)-(5-phospho-D-ribosyl)glycinamide
Step 1 of 2: phosphoribosylformylglycinamidine synthase (EC 6.3.5.3). Genes: purL (GHNINEIG_01649, A0A4P7P0X9)
  N(2)-formyl-N(1)-(5-phospho-beta-D-ribosyl)glycinamide + L-glutamine + ATP + H2O = 2-formamido-N(1)-(5-O-phospho-beta-D-ribosyl)acetamidine + L-glutamate + ADP + phosphate + H(+) [RHEA:17129]
Step 2 of 2: phosphoribosylformylglycinamidine cyclo-ligase (EC 6.3.3.1). Genes: purM (GHNINEIG_01110, A0A4P7NZM8)
  2-formamido-N(1)-(5-O-phospho-beta-D-ribosyl)acetamidine + ATP = 5-amino-1-(5-phospho-beta-D-ribosyl)imidazole + ADP + phosphate + H(+) [RHEA:23032]

Sub-pathway: 5-amino-1-(5-phospho-D-ribosyl)imidazole-4-carboxylate from 5-amino-1-(5-phospho-D-ribosyl)imidazole (N5-CAIR route)
Step 1 of 2: 5-(carboxyamino)imidazole ribonucleotide synthase (EC 6.3.4.18). Genes: purK (GHNINEIG_01935, A0A4P7P195)
  5-amino-1-(5-phospho-beta-D-ribosyl)imidazole + hydrogencarbonate + ATP = 5-carboxyamino-1-(5-phospho-D-ribosyl)imidazole + ADP + phosphate + 2 H(+) [RHEA:19317]
Step 2 of 2: 5-(carboxyamino)imidazole ribonucleotide mutase (EC 5.4.99.18). Genes: purE (GHNINEIG_01936, A0A4P7P1D4)
  5-carboxyamino-1-(5-phospho-D-ribosyl)imidazole + H(+) = 5-amino-1-(5-phospho-D-ribosyl)imidazole-4-carboxylate [RHEA:13193]

Sub-pathway: 5-amino-1-(5-phospho-D-ribosyl)imidazole-4-carboxamide from 5-amino-1-(5-phospho-D-ribosyl)imidazole-4-carboxylate
Step 1 of 2: phosphoribosylaminoimidazolesuccinocarboxamide synthase (EC 6.3.2.6). Genes: purC (GHNINEIG_00271, A0A4P7NX30)
  5-amino-1-(5-phospho-D-ribosyl)imidazole-4-carboxylate + L-aspartate + ATP = (2S)-2-[5-amino-1-(5-phospho-beta-D-ribosyl)imidazole-4-carboxamido]succinate + ADP + phosphate + 2 H(+) [RHEA:22628]
Step 2 of 2: adenylosuccinate lyase (EC 4.3.2.2). Genes: purB (GHNINEIG_01202, A0A4P7NZA5)
  N(6)-(1,2-dicarboxyethyl)-AMP = fumarate + AMP [RHEA:16853]
  (2S)-2-[5-amino-1-(5-phospho-beta-D-ribosyl)imidazole-4-carboxamido]succinate = 5-amino-1-(5-phospho-beta-D-ribosyl)imidazole-4-carboxamide + fumarate [RHEA:23920]

Sub-pathway: formate from 10-formyl-5,6,7,8-tetrahydrofolate
Step 1 of 1: formyltetrahydrofolate deformylase (EC 3.5.1.10). Genes: purU (GHNINEIG_02172, A0A4P7P1V4)
  (6R)-10-formyltetrahydrofolate + H2O = (6S)-5,6,7,8-tetrahydrofolate + formate + H(+) [RHEA:19833]

Pathway: IMP biosynthesis via de novo pathway (purine metabolism) in Hydrogenovibrio crunogenus.
